Ascorbate and aldarate metabolism - Devosia rhizoryzae
KEGG pathway drh00053
Organism: Devosia rhizoryzae (Prokaryotes > Bacteria > Alphaproteobacteria > Devosia)
Genes are placed on KEGG's reference pathway by orthology. The organism may not use every step.
Class: Metabolism > Carbohydrate metabolism

## Reactions
* UDP-glucose => UDP-glucuronate. UDP-glucose + H2O + 2 NAD+ <=> UDP-glucuronate + 2 NADH + 2 H+ (R00286, EC 1.1.1.22). Catalysed by UDPglucose 6-dehydrogenase: JI748_09520.
* L-Gulonate <=> L-Gulono-1,4-lactone. L-Gulono-1,4-lactone + H2O <=> L-Gulonate (R02933, EC 3.1.1.17). Catalysed by gluconolactonase: JI748_16550.
* L-Galactose => L-Galactono-1,4-lactone. L-Galactose + NAD+ <=> L-Galactono-1,4-lactone + NADH + H+ (R07675, EC 1.1.1.122). Catalysed by D-threo-aldose 1-dehydrogenase: JI748_16410.
* D-Glucuronolactone <=> D-Glucarate. D-Glucuronolactone + NAD+ + 2 H2O <=> D-Glucarate + NADH + H+ (R02957, EC 1.2.1.3). Catalysed by aldehyde dehydrogenase (NAD+): JI748_11740, JI748_12490.
* 2,5-Dioxopentanoate <=> 2-Oxoglutarate. 2,5-Dioxopentanoate + NADP+ + H2O <=> 2-Oxoglutarate + NADPH + H+ (R00264, EC 1.2.1.3). Catalysed by aldehyde dehydrogenase (NAD+): JI748_11740, JI748_12490.
